# Tyrosine metabolism - Anaerotignum propionicum
KEGG pathway cpro00350
Organism: Anaerotignum propionicum (Prokaryotes > Bacteria > Clostridia > Anaerotignum)
Derived from the reference map by orthology, which does not show that the pathway is active here.
Class: Metabolism > Amino acid metabolism

Reactions:
  L-Tyrosine <=> 3-(4-Hydroxyphenyl)pyruvate. L-Tyrosine + 2-Oxoglutarate <=> 3-(4-Hydroxyphenyl)pyruvate + L-Glutamate (R00734, EC 2.6.1.1, 2.6.1.9). Catalysed by aspartate aminotransferase: CPRO_07280, CPRO_24940; histidinol-phosphate aminotransferase: hisC (CPRO_06120); aspartate aminotransferase: aspC_1 (CPRO_11880), aspC_2 (CPRO_15860).
  3,4-Dihydroxyphenylethyleneglycol <=> 3,4-Dihydroxymandelaldehyde. 3,4-Dihydroxyphenylethyleneglycol + NAD+ <=> 3,4-Dihydroxymandelaldehyde + NADH + H+ (R04880, EC 1.1.1.1). Catalysed by acetaldehyde dehydrogenase / alcohol dehydrogenase: adhE (CPRO_10650).
